MIRBASE_MIR8633
Gossypium raimondii, PlantGSEA

Predicted targets of miR8633

Genes (31):
- Gorai.001G055700
- Gorai.001G200900
- Gorai.001G275200
- Gorai.002G186000
- Gorai.002G217300
- Gorai.004G103500
- Gorai.004G155600
- Gorai.004G232600
- Gorai.005G018700
- Gorai.005G074800
- Gorai.006G006700
- Gorai.006G059900
- Gorai.007G077000
- Gorai.007G232400
- Gorai.007G278900
- Gorai.007G374700
- Gorai.008G079000
- Gorai.008G123400
- Gorai.008G287500
- Gorai.009G245400
- Gorai.009G311800
- Gorai.010G068300
- Gorai.010G098700
- Gorai.010G128200
- Gorai.010G237300
- Gorai.011G172700
- Gorai.011G262300
- Gorai.012G018200
- Gorai.012G059600
- Gorai.012G087300
- Gorai.013G211400
